MapMan bin: External stimuli response > pathogen > pattern-triggered immunity (PTI) network > fungal elicitor response > CERK1-LYK5 chitin receptor complex > component CERK1
Species: Vanilla planifolia
Database: MapMan bin assignment (PLAZA 5.0)
Identifier: 26.9.1.2.1.2
Parent bin: External stimuli response > pathogen > pattern-triggered immunity (PTI) network > fungal elicitor response > CERK1-LYK5 chitin receptor complex

Genes assigned to this bin (2):
- HPP92_024387
- HPP92_007047
